Organism: Microlunatus elymi. Proteins placed by automatic annotation (unreviewed entries).

Sub-pathway: pyridoxal 5'-phosphate from pyridoxine 5'-phosphate
Step 1 of 1: pyridoxal 5'-phosphate synthase (EC 1.4.3.5). Genes: pdxH (FOE78_21060, A0A516Q6D2)
  pyridoxine 5'-phosphate + O2 = pyridoxal 5'-phosphate + H2O2 [RHEA:15149]
  pyridoxamine 5'-phosphate + O2 + H2O = pyridoxal 5'-phosphate + H2O2 + NH4(+) [RHEA:15817]

Pathway: pyridoxal 5'-phosphate salvage (cofactor metabolism) in Microlunatus elymi.
